AGORA2 Serratia liquefaciens FDAARGOS 125: Vitamin B2 metabolism
Organism: Serratia liquefaciens FDAARGOS 125
13 reactions and 15 genes.

1. 3,4-Dihydroxy-2-butanone-4-phosphate synthase (DB4PS), EC 4.1.99.12
   D-ribulose 5-phosphate(2-) -> 3,4-dihydroxy-2-butanone 4-phosphate + Formate + H+  (cytosol)
   Genes: Serratia_liquefaciens_FDAARGOS_125__.RAST.CDS.4823 and Serratia_liquefaciens_FDAARGOS_125__.RAST.CDS.3114

2. riboflavin synthase (RBFSa), EC 2.5.1.9
   4-(1-D-Ribitylamino)-5-aminouracil + 3,4-dihydroxy-2-butanone 4-phosphate -> 6,7-Dimethyl-8-(1-D-ribityl)lumazine + 2 H2O + phosphate  (cytosol)
   Genes: Serratia_liquefaciens_FDAARGOS_125__.RAST.CDS.1522

3. riboflavin synthase (RBFSb), EC 2.5.1.9
   2 6,7-Dimethyl-8-(1-D-ribityl)lumazine -> 4-(1-D-Ribitylamino)-5-aminouracil + Riboflavin  (cytosol)
   Genes: Serratia_liquefaciens_FDAARGOS_125__.RAST.CDS.255

4. Riboflavin Kinase (RBFK), EC 2.7.1.26
   ATP + Riboflavin -> ADP + FMN + H+  (cytosol)
   Genes: Serratia_liquefaciens_FDAARGOS_125__.RAST.CDS.1892 and Serratia_liquefaciens_FDAARGOS_125__.RAST.CDS.1892

5. FMN Adenylyltransferase (FMNAT), EC 2.7.7.2
   ATP + FMN + H+ -> FAD + Diphosphate  (cytosol)
   Genes: Serratia_liquefaciens_FDAARGOS_125__.RAST.CDS.1892 and Serratia_liquefaciens_FDAARGOS_125__.RAST.CDS.1892

6. FMN reductase (FMNRx), EC 1.5.1.29
   FMN + H+ + NADH -> Reduced FMN + NAD+  (cytosol)
   Genes: Serratia_liquefaciens_FDAARGOS_125__.RAST.CDS.751

7. Ferroxidase (FERO), EC 1.16.3.1
   4 Fe2+ + 4 H+ + O2 -> 4 Fe3+ + 2 H2O  (cytosol)
   Genes: Serratia_liquefaciens_FDAARGOS_125__.RAST.CDS.4735 or Serratia_liquefaciens_FDAARGOS_125__.RAST.CDS.1002

8. GTP cyclohydrolase II (GTPCII), EC 3.5.4.25
   GTP + 3 H2O -> 2,5-Diamino-6-hydroxy-4-(5-phosphoribosylamino)-pyrimidine + Formate + 2 H+ + Diphosphate  (cytosol)
   Genes: Serratia_liquefaciens_FDAARGOS_125__.RAST.CDS.4823

9. diaminohydroxyphosphoribosylaminopyrimidine deaminase (DHPPDA), EC 3.5.4.26
   2,5-Diamino-6-hydroxy-4-(5-phosphoribosylamino)-pyrimidine + H2O + H+ -> 5-Amino-6-(5-phosphoribosylamino)uracil + Ammonium  (cytosol)
   Genes: Serratia_liquefaciens_FDAARGOS_125__.RAST.CDS.1523 and Serratia_liquefaciens_FDAARGOS_125__.RAST.CDS.1523

10. 5-amino-6-(5-phosphoribosylamino)uracil reductase (APRAUR), EC 1.1.1.193
   5-Amino-6-(5-phosphoribosylamino)uracil + H+ + NADPH -> 5-Amino-6-(5-phosphoribitylamino)uracil + NADP+  (cytosol)
   Genes: Serratia_liquefaciens_FDAARGOS_125__.RAST.CDS.1523

11. pyrimidine phosphatase (PMDPHT), EC 3.1.3.-
   5-Amino-6-(5-phosphoribitylamino)uracil + H2O -> 4-(1-D-Ribitylamino)-5-aminouracil + phosphate  (cytosol)

12. GTP diphosphokinase (GTPDPK), EC 2.7.6.5
   ATP + GTP -> AMP + Guanosine 3-diphosphate 5-triphosphate + H+  (cytosol)
   Genes: Serratia_liquefaciens_FDAARGOS_125__.RAST.CDS.1779 or Serratia_liquefaciens_FDAARGOS_125__.RAST.CDS.2559 or Serratia_liquefaciens_FDAARGOS_125__.RAST.CDS.2394

13. 5-Nucleotidase (dTMP) (NTD5_a), EC 3.1.3.35, 3.1.3.5, 3.1.3.89
   H2O + NMN -> phosphate + N-Ribosylnicotinamide  (cytosol)
   Genes: Serratia_liquefaciens_FDAARGOS_125__.RAST.CDS.1387 or Serratia_liquefaciens_FDAARGOS_125__.RAST.CDS.1442 or Serratia_liquefaciens_FDAARGOS_125__.RAST.CDS.2694